# Redox homeostasis > thiol-based redox regulation > thioredoxin reductase activities > ferredoxin-dependent thioredoxin reductase (FTR) complex

Organism: Petunia axillaris
Source: MapMan bin assignment (PLAZA 5.0)

Redox homeostasis > thiol-based redox regulation > thioredoxin reductase activities > ferredoxin-dependent thioredoxin reductase (FTR) complex > subunit alpha (1):
Peaxi162Scf00019g00006

Redox homeostasis > thiol-based redox regulation > thioredoxin reductase activities > ferredoxin-dependent thioredoxin reductase (FTR) complex > subunit beta (1):
Peaxi162Scf00129g00821

Identifier: 10.4.1.2
Parent bin: Redox homeostasis > thiol-based redox regulation > thioredoxin reductase activities
Child terms with annotated genes: Redox homeostasis > thiol-based redox regulation > thioredoxin reductase activities > ferredoxin-dependent thioredoxin reductase (FTR) complex > subunit alpha (1); Redox homeostasis > thiol-based redox regulation > thioredoxin reductase activities > ferredoxin-dependent thioredoxin reductase (FTR) complex > subunit beta (1)
